Organism: Malus domestica
Source: MdomesticaCyc enzyme list, placed on PMN pathways by enzyme name (computationally predicted pathway/genome database)

Steps:
1. L-glutamate + H2O + NAD+ => 2-oxoglutarate + ammonium + NADH + H+ (EC 1.4.1.2)
   enzyme: NAD-dependent glutamate dehydrogenase, encoded by MD01G1174400, MD04G1055700, MD05G1237100, MD06G1047200, MD06G1140900, MD07G1241100, MD10G1043700, MD12G1003600, MD13G1107100, MD14G1002500, MD15G1086100, MD15G1086200, MD00G1113900

Genes (13): MD01G1174400, MD04G1055700, MD05G1237100, MD06G1047200, MD06G1140900, MD07G1241100, MD10G1043700, MD12G1003600, MD13G1107100, MD14G1002500, MD15G1086100, MD15G1086200, MD00G1113900

Pathway name: L-glutamate degradation I

Identifier: GLUTAMATE-DEG1-PWY
Synonyms: GDH shunt
Pathway class: L-glutamate Degradation
Evidence in the reference record: computational

Summary (from the reference record of this pathway):
Plants have evolved to capture available carbon and nitrogen and to maintain the balance of the two to meet different needs of cells for carbon and nitrogen compounds. The ammonia assimilation cycle, involving glutamine synthetase and glutamate synthase, and the glutamate dehydrogenase shunt (GDH shunt) play important roles in the maintenance of carbon and nitrogen balance. The former stores extra nitrogen in the form of glutamate, the latter returns carbons in the amino acid back to carbon metabolism. Under severe carbon shortage conditions, glutamate is converted to 2-oxoglutarate via the GDH shunt. 2-oxoglutarate then enters the TCA cycle and carbon metabolism. Plants lacking the capability of operating the GDH shunt, such as the glutamate dehydrogenase null mutants, have inhibited growth, especially under stress when carbon metabolism is in intense demand[PMID 8643469]. The GDH shunt is also thought to provide a means in maintaining the internal glutamate concentration which was shown remarkably constant in Arabidopsis leaves. The only enzyme involved in the GDH shunt, glutamate dehydrogenase, is NADH-dependent and is located in the mitochondria.
